One subsystem of EMBL GEMs Streptomyces alboflavus MDJK44, a genome-scale metabolic model of Streptomyces alboflavus MDJK44: 4 reactions and 3 genes.
The model file names no subsystems; reactions are grouped by the subsystem or pathway that their identifiers have in BiGG, VMH, KEGG or MetaCyc, so a group may be only a fragment of its pathway.

1. Aminoacetaldehyde oxidation
   Aminoacetaldehyde + H2O + Nicotinamide adenine dinucleotide => Glycine + 2 H+ + Nicotinamide adenine dinucleotide - reduced  (cytosol)
   Genes: WP_087888034.1

2. MSHAMID
   H2O + Bimane conjugated mycothiol (mtb) => 1D-myo-inositol 2-deoxy-D-glucopyranoside + Acetyl-cystine-bimane  (cytosol)
   Genes: mca [WP_078619489_1]

3. Mycothiol synthase
   Acetyl-CoA + Cys-1D-myo-inositol 2-deoxy-D-glucopyranoside => Coenzyme A + Mycothiol (reduced)  (cytosol)
   Genes: WP_087884739.1

4. Thiosulfate Reductase, EC 2.8.1.3
   2 Reduced glutathione + Thiosulfate <=> Oxidized glutathione + Hydrogen sulfide + Sulfite  (cytosol)

Subsystem: Sulfur metabolism